Organism: Sus scrofa

Inferred computationally, by protein orthology, from the curated human pathway; names of forms and residue numbers follow that pathway's proteins.

Steps, following the curated links (steps without a link are placed after those that make their inputs):

Step 1: AWAT2 transfers acyl group from acyl-CoA to MAG, forming DAG
Reaction: MAG [endoplasmic reticulum membrane] + Acyl-CoA [endoplasmic reticulum membrane] -> DAG [endoplasmic reticulum membrane] + CoA-SH [cytosol]
Enzyme or catalyst: AWAT2 [endoplasmic reticulum membrane], 2-acylglycerol O-acyltransferase activity (EC 2.3.1.22)
Where:
  MAG = monoacylglycerol
  DAG = 1,2-diacyl-sn-glycerol
  CoA-SH = coenzyme A(4-)
PMID: 16106050, 15671038
Followed by: step 2, step 6

Step 2: DAG is hydrolyzed to 2-MAG by PNPLA2/3
Reaction: H2O [cytosol] + DAG [endoplasmic reticulum membrane] -> LCFA(-) [endoplasmic reticulum membrane] + 2-MAG [endoplasmic reticulum membrane]
Enzyme or catalyst: PNPLA2/3 [endoplasmic reticulum membrane], lipoprotein lipase activity (EC 3.1.1.34)
Where:
  LCFA(-) = long-chain fatty acid anion
  2-MAG = 2-monoglyceride
  PNPLA2/3 = any of PNPLA2, PNPLA3
PMID: 15364929, 20034933, 21068004
Followed by: step 3, step 4, step 8

Step 3: 2-MAG is transacylated to DAG by PNPLA2/3
Reaction: 2 2-MAG [endoplasmic reticulum membrane] -> DAG [endoplasmic reticulum membrane] + Glycerol [cytosol]
Enzyme or catalyst: PNPLA2/3 [endoplasmic reticulum membrane], acylglycerol O-acyltransferase activity (EC 2.3.1)
PMID: 15364929
Followed by: step 2, step 4, step 6
Leads on, in another pathway, to: CDP-ETA and DAG are converted to PE by CEPT1/EPT1; CDP-Cho and DAG are converted to PC by CEPT1 at the ER membrane

Step 4: 2-MAG and DAG are transacylated to TAG by PNPLA2/3
Reaction: DAG [endoplasmic reticulum membrane] + 2-MAG [endoplasmic reticulum membrane] -> Glycerol [cytosol] + TAG [endoplasmic reticulum membrane]
Enzyme or catalyst: PNPLA2/3 [endoplasmic reticulum membrane], acylglycerol O-acyltransferase activity (EC 2.3.1)
Where:
  TAG = triglyceride
PMID: 15364929
Followed by: step 5

Step 5: TAG is hydrolyzed to DAG by PNPLA2/3
Reaction: H2O [cytosol] + TAG [endoplasmic reticulum membrane] -> DAG [endoplasmic reticulum membrane] + LCFA(-) [endoplasmic reticulum membrane]
Enzyme or catalyst: PNPLA2/3 [endoplasmic reticulum membrane], triacylglycerol lipase activity (EC 3.1.1.3)
PMID: 15364929, 20034933, 21068004
Followed by: step 2, step 4, step 6
Leads on, in another pathway, to: CDP-ETA and DAG are converted to PE by CEPT1/EPT1; CDP-Cho and DAG are converted to PC by CEPT1 at the ER membrane

Step 6: DAG is acylated to TAG by DGAT1/2
Reaction: acyl-CoA [cytosol] + DAG [endoplasmic reticulum membrane] -> TAG [endoplasmic reticulum membrane] + CoA-SH [cytosol]
Enzyme or catalyst: DGAT1/2 [endoplasmic reticulum membrane], diacylglycerol O-acyltransferase activity (EC 2.3.1.20)
Where:
  DGAT1/2 = any of DGAT1 tetramer, LOC110259135
  DGAT1 tetramer = complex of 4 DGAT1
PMID: 11481335, 14521909, 9756920
Followed by: step 5

Step 7: DGAT2L6,L7P transfer acyl group from acyl-CoA to DAG, forming TAG
Reaction: acyl-CoA [cytosol] + DAG [endoplasmic reticulum membrane] -> TAG [endoplasmic reticulum membrane] + CoA-SH [cytosol]
Enzyme or catalyst: DGAT2L6 [endoplasmic reticulum membrane], diacylglycerol O-acyltransferase activity (EC 2.3.1.20)
PMID: 15671038

Step 8: 2-MAG is hydrolyzed to fatty acid and glycerol by MGLL
Reaction: H2O [cytosol] + 2-MAG [endoplasmic reticulum membrane] -> fatty acid [endoplasmic reticulum membrane] + Glycerol [cytosol]
Enzyme or catalyst: MGLL dimer [endoplasmic reticulum membrane], monoacylglycerol lipase activity (EC 3.1.1.23)
Where:
  MGLL dimer = complex of 2 MGLL
PMID: 18452279, 15272052, 19957260, 19962385

Genes (7): AWAT2, DGAT1, DGAT2L6, LOC110259135, MGLL, PNPLA2, PNPLA3

Pathway: Acyl chain remodeling of DAG and TAG
Reactome R-SSC-1482883; GO: acylglycerol acyl-chain remodeling (GO:0036155)

Parent pathway: Glycerophospholipid biosynthesis

PMID: 15364929